Lysine biosynthesis in Salinicola tamaricis F01

Genome GCF_003006155.1 (Gammaproteobacteria); 10 of 12 orthologous groups present.

- Asd, Aspartate-semialdehyde dehydrogenase (COG0136; EC 1.2.1.11): CN538_RS14950 (WP_106419950.1, 371 aa)
- DapA, 4-hydroxy-tetrahydrodipicolinate synthase (COG0329; EC 4.3.3.7): CN538_RS06495 (WP_106418915.1, 314 aa)
- DapB, 4-hydroxy-tetrahydrodipicolinate reductase (COG0289; EC 1.17.1.8): CN538_RS05805 (WP_106418833.1, 273 aa)
- DapD, Tetrahydrodipicolinate N-succinyltransferase (COG2171; EC 2.3.1.117): CN538_RS10940 (WP_106419447.1, 340 aa)
- AbgB, N-acetyldiaminopimelate deacetylase (COG1473; EC 3.5.1.47): CN538_RS11940 (WP_106419570.1, 416 aa), CN538_RS14595 (WP_106419910.1, 386 aa)
- DapF, Diaminopimelate epimerase (COG0253; EC 5.1.1.7): CN538_RS05965 (WP_106418849.1, 277 aa)
- LysA, Diaminopimelate decarboxylase (COG0019; EC 4.1.1.20): CN538_RS05960 (WP_106418848.1, 420 aa), CN538_RS13530 (WP_106420654.1, 392 aa)
- ARO8, 2-aminoadipate aminotransferase (COG1167; EC 2.6.1.39): CN538_RS02985 (WP_242495513.1, 359 aa), CN538_RS06865 (WP_106418951.1, 477 aa), CN538_RS06925 (WP_106418956.1, 480 aa), CN538_RS07870 (WP_106419080.1, 464 aa), CN538_RS21285 (WP_242495802.1, 217 aa), CN538_RS21290 (WP_207233532.1, 126 aa), CN538_RS21780 (WP_242495514.1, 157 aa)
- LysX, LysW-2-aminoadipate ligase (COG0189; EC 6.3.2.43): CN538_RS09640 (WP_106419286.1, 283 aa), CN538_RS14640 (WP_106419917.1, 496 aa)
- Saccharopine reductase, EC 1.5.1.10 (COG1748): CN538_RS13525 (WP_106419772.1, 399 aa)
Not found in this genome: MetL1 (COG0527), Lys2b (COG3320)
